Organism: Homo sapiens

Components:
1. MYH7B (Myosin-7B, UniProt A7E2Y1)
2. ATP2C2 (Calcium-transporting ATPase type 2C member 2, UniProt O75185)
3. RLN2 (Prorelaxin H2, UniProt P04090)
4. ACTN3 (Alpha-actinin-3, UniProt Q08043)
5. ATP1A4 (Sodium/potassium-transporting ATPase subunit alpha-4, UniProt Q13733)
6. C5orf24 (UPF0461 protein C5orf24, UniProt Q7Z6I8)
7. SETD7 (Histone-lysine N-methyltransferase SETD7, UniProt Q8WTS6)
8. CHFR (E3 ubiquitin-protein ligase CHFR, UniProt Q96EP1)

hu.MAP: huMAP3_11403.1
Evidence: machine learning method evidence used in automatic assertion (ECO:0008004)

Complex: Predicted complex ACTN3-ATP1A4-ATP2C2-C5orf24 and others
Complex Portal accession: CPX-21782